A KEGG organism pathway
Organism: Salicibibacter cibarius (Prokaryotes > Bacteria > Bacilli > Salicibibacter)
Genes are placed on KEGG's reference pathway by orthology. The organism may not use every step.

[Reaction sequence 1]
(1) 3-Phospho-D-glycerate => 3-Phosphonooxypyruvate. 3-Phospho-D-glycerate + NAD+ <=> 3-Phosphonooxypyruvate + NADH + H+ (R01513, EC 1.1.1.95). Catalysed by D-3-phosphoglycerate dehydrogenase / 2-oxoglutarate reductase: HUG15_20645, HUG15_05120, HUG15_10715.
(2) 3-Phosphonooxypyruvate => O-Phospho-L-serine. O-Phospho-L-serine + 2-Oxoglutarate <=> 3-Phosphonooxypyruvate + L-Glutamate (R04173, EC 2.6.1.52). Catalysed by phosphoserine aminotransferase: serC (HUG15_08670).
(3) O-Phospho-L-serine => L-Serine. O-Phospho-L-serine + H2O <=> L-Serine + Orthophosphate (R00582, EC 3.1.3.3). Catalysed by phosphoserine phosphatase: HUG15_11335.

[Further reactions]
- Glycine => L-Serine. 5,10-Methylenetetrahydrofolate + Glycine + H2O <=> Tetrahydrofolate + L-Serine (R00945, EC 2.1.2.1). Catalysed by glycine hydroxymethyltransferase: HUG15_17490, HUG15_22000.
- 2-Phospho-D-glycerate <=> Phosphoenolpyruvate. 2-Phospho-D-glycerate <=> Phosphoenolpyruvate + H2O (R00658, EC 4.2.1.11). Catalysed by enolase 1/2/3: eno (HUG15_21245).
- Oxaloacetate => (S)-Malate. (S)-Malate + NAD+ <=> Oxaloacetate + NADH + H+ (R00342, EC 1.1.1.37). Catalysed by malate dehydrogenase: mdh (HUG15_18030).
- Acetate <=> Acetyl-CoA. ATP + Acetate + CoA <=> AMP + Diphosphate + Acetyl-CoA (R00235, EC 6.2.1.1). Catalysed by acetyl-CoA synthetase: HUG15_13115, HUG15_14130, acsA (HUG15_18350), acsA (HUG15_19600), HUG15_04835.
- (2R)-O-Phospho-3-sulfolactate => (2R)-3-Sulfolactate. (2R)-O-Phospho-3-sulfolactate + H2O <=> (2R)-3-Sulfolactate + Orthophosphate (R05789, EC 3.1.3.71). Catalysed by 2-phosphosulfolactate phosphatase: HUG15_14160.
- (2R)-3-Sulfolactate => 3-Sulfopyruvate. (2R)-3-Sulfolactate + NAD+ <=> 3-Sulfopyruvate + NADH + H+ (R07136, EC 1.1.1.337, 1.1.1.37). Catalysed by malate dehydrogenase: mdh; L-2-hydroxycarboxylate dehydrogenase (NAD+): HUG15_07015.
- Glycerone phosphate <=> D-Fructose 1,6-bisphosphate. D-Fructose 1,6-bisphosphate <=> Glycerone phosphate + D-Glyceraldehyde 3-phosphate (R01068, EC 4.1.2.13). Catalysed by fructose-bisphosphate aldolase, class I: HUG15_13555.
- D-Fructose 1,6-bisphosphate => D-Fructose 6-phosphate. D-Fructose 1,6-bisphosphate + H2O <=> D-Fructose 6-phosphate + Orthophosphate (R00762, EC 3.1.3.11). Catalysed by fructose-1,6-bisphosphatase II: glpX (HUG15_19300), glpX (HUG15_22070).
- D-Fructose 6-phosphate => D-Fructose 1,6-bisphosphate. ATP + D-Fructose 6-phosphate <=> ADP + D-Fructose 1,6-bisphosphate (R00756, EC 2.7.1.11). Catalysed by 6-phosphofructokinase 1: pfkA (HUG15_18055).
- L-Serine => 5,10-Methylenetetrahydromethanopterin. L-Serine + 5,6,7,8-Tetrahydromethanopterin <=> 5,10-Methylenetetrahydromethanopterin + Glycine + H2O (R09099, EC 2.1.2.1). Catalysed by glycine hydroxymethyltransferase: HUG15_17490, HUG15_22000.
- 2-Phospho-D-glycerate <=> 3-Phospho-D-glycerate (R01518, EC 5.4.2.11, 5.4.2.12). Catalysed by 2,3-bisphosphoglycerate-independent phosphoglycerate mutase: HUG15_21250; 2,3-bisphosphoglycerate-dependent phosphoglycerate mutase: HUG15_06880.
- Formate => CO2. Formate + NAD+ <=> H+ + CO2 + NADH (R00519, EC 1.17.1.9). Catalysed by formate dehydrogenase major subunit: fdhF (HUG15_03590).
- Formaldehyde => Formate. Formaldehyde + NAD+ + H2O <=> Formate + NADH + H+ (R00604, EC 1.2.1.46). Catalysed by glutathione-independent formaldehyde dehydrogenase: fdhA (HUG15_17790), fdhA (HUG15_04710).
- S-(Hydroxymethyl)glutathione => S-Formylglutathione. S-(Hydroxymethyl)glutathione + NAD+ <=> S-Formylglutathione + NADH + H+ (R06983, EC 1.1.1.284). Catalysed by S-(hydroxymethyl)glutathione dehydrogenase / alcohol dehydrogenase: HUG15_02700.

This pathway is Methane metabolism - Salicibibacter cibarius.
KEGG pathway scia00680
Class: Metabolism > Energy metabolism

[Modules complete in this genome]
- Serine biosynthesis, glycerate-3P => serine (M00020)
